# Systemic lupus erythematosus - Arvicola amphibius (Eurasian water vole)
KEGG pathway aamp05322
Organism: Arvicola amphibius (Eurasian water vole) (Eukaryotes > Animals > Mammals > Rodents)
Genes are placed on KEGG's reference pathway by orthology. The organism may not use every step.
Class: Human Diseases > Immune disease

Systemic lupus erythematosus (SLE) is a prototypic autoimmune disease characterised by the production of IgG autoantibodies that are specific for self-antigens, such as DNA, nuclear proteins and certain cytoplasmic components, in association with a diverse array of clinical manifestations. The primary pathological findings in patients with SLE are those of inflammation, vasculitis, immune complex deposition, and vasculopathy. Immune complexes comprising autoantibody and self-antigen is deposited particulary in the renal glomeruli and mediate a systemic inflammatory response by activating complement or via Fc{gamma}R-mediated neutrophil and macrophage activation. Activation of complement (C5) leads to injury both through formation of the membrane attack complex (C5b-9) or by generation of the anaphylatoxin and cell activator C5a. Neutrophils and macrophages cause tissue injury by the release of oxidants and proteases.

## Interactions and regulation (reference wiring, genes placed by orthology)
- Key: -> activation, -| inhibition, => induced expression, =| repressed expression, --- binding, -+- dissociation, ..> indirect effect, -/- lost interaction, ... state change.
- the complex of C1s + C1qa/C1qb/C1qc + C1r -> the complex of 119822458 [C4]/119822524 [C4] + C2
- the complex of 119822458 [C4]/119822524 [C4] + C2 -> C3
- Cd80/Cd86 -> Cd28
- Cd40lg -> Cd40

## Genes
- 119799825: cathepsin G-like [K01319; EC 3.4.21.20]
- 119815440: neutrophil elastase [K01327; EC 3.4.21.37]
- C1r (119807677): complement C1r subcomponent [K01330; EC 3.4.21.41]
- C1s (119806528): complement C1s subcomponent [K01331; EC 3.4.21.42]
- C2 (119822469): complement C2 [K01332; EC 3.4.21.43]
- Tnf (119822506): tumor necrosis factor [K03156]
- Cd40 (119814659): tumor necrosis factor receptor superfamily member 5 [K03160]
- Cd40lg (119805423): CD40 ligand [K03161]
- C1qa (119816950): complement C1q subcomponent subunit A [K03986]
- C1qb (119816913): complement C1q subcomponent subunit B [K03987]
- C1qc (119816840): complement C1q subcomponent subunit C [K03988]
- 119822458: complement C4 [K03989]
- 119822524: LOW QUALITY PROTEIN: complement C4-like [K03989]
- C3 (119806181): complement C3 [K03990]
- 119818482: complement C5-like [K03994]
- C6 (119810709): complement component C6 [K03995]
- C7 (119810733): complement component C7 [K03996]
- C8a (119817027): complement component C8 alpha chain [K03997]
- C8b (119817793): complement component C8 beta chain [K03998]
- C8g (119818902): complement component C8 gamma chain [K03999]
- C9 (119808702): complement component C9 [K04000]
- Ifng (119803682): interferon gamma [K04687]
- Grin2a (119812911): glutamate receptor ionotropic, NMDA 2A isoform X1 [K05209]
- Grin2b (119806515): glutamate receptor ionotropic, NMDA 2B [K05210]
- Cd80 (119825161): CD80 antigen [K05412]
- Cd86 (119825204): T-lymphocyte activation antigen CD86 isoform X1 [K05413]
- Il10 (119827837): interleukin-10 [K05443]
- Actn1 (119818917): alpha-actinin-1 isoform X1 [K05699]
- Actn4 (119820444): alpha-actinin-4 [K05699]
- 119827206: low affinity immunoglobulin gamma Fc receptor III [K06463]
- Cd28 (119821216): T-cell-specific surface glycoprotein CD28 isoform X1 [K06470]
- Fcgr2a (119827207): low affinity immunoglobulin gamma Fc receptor II-a [K06472]
- Fcgr1a (119801038): high affinity immunoglobulin gamma Fc receptor I [K06498]
- 119804328: H-2 class II histocompatibility antigen, A-R alpha chain-like [K06752]
- 119822584: HLA class II histocompatibility antigen, DO beta chain [K06752]
- 119823000: H-2 class II histocompatibility antigen, E-U alpha chain [K06752]
- 119823089: RLA class II histocompatibility antigen, DP alpha-1 chain isoform X1 [K06752]
- 119823094: H-2 class II histocompatibility antigen, A-K alpha chain [K06752]
- 119823105: class II histocompatibility antigen, M beta 1 chain [K06752]
- 119823315: rano class II histocompatibility antigen, A beta chain-like [K06752]
- 119823357: HLA class II histocompatibility antigen, DP beta 1 chain [K06752]
- 119823381: LOW QUALITY PROTEIN: HLA class II histocompatibility antigen, DO alpha chain [K06752]
- 119823508: H-2 class II histocompatibility antigen, A-F alpha chain-like [K06752]
- 119823509: H-2 class II histocompatibility antigen, A-U beta chain-like [K06752]
- 119823797: H-2 class II histocompatibility antigen, E-D beta chain-like [K06752]
- 119823798: H-2 class II histocompatibility antigen, E-S beta chain-like [K06752]
- 119823958: H-2 class II histocompatibility antigen, I-E beta chain [K06752]
- 119823967: class II histocompatibility antigen, M alpha chain [K06752]
- 121677314: uncharacterized protein LOC121677314 [K06752]
- Trim21 (119804453): LOW QUALITY PROTEIN: E3 ubiquitin-protein ligase TRIM21 [K10651; EC 2.3.2.27]
- Snrpb (119815685): small nuclear ribonucleoprotein B and B' [K11086]
- Snrpd1 (119815702): small nuclear ribonucleoprotein D1 [K11087]
- 119825900: small nuclear ribonucleoprotein D1 [K11087]
- Snrpd3 (119822407): small nuclear ribonucleoprotein D3 [K11088]
- Ro60 (119827308): 60 kDa SS-A/Ro ribonucleoprotein [K11089]
- Ssb (119818912): lupus La protein [K11090]
- 119800789: histone H2A type 2-A [K11251]
- 119800816: histone H2A type 2-B [K11251]
- 119800848: histone H2A type 2-C [K11251]
- 119800988: histone H2A.Z [K11251]
- 119801074: histone H2A type 2-A [K11251]
- 119804180: histone H2A-Bbd type 1-like [K11251]
- 119804369: histone H2A-Bbd type 2\/3-like [K11251]
- 119804526: histone H2A-Bbd type 2\/3-like [K11251]
- 119804883: histone H2A-Bbd type 1-like [K11251]
- 119806873: histone H2A.J [K11251]
- 119807187: histone H2A-Bbd type 1-like [K11251]
- 119807690: histone H2A.Z-like [K11251]
- 119808720: histone H2A.Z-like [K11251]
- 119808728: histone H2AX [K11251]
- 119809668: histone H2A.Z [K11251]
- 119812666: histone H2A type 3 [K11251]
- 119815264: histone H2A.V-like [K11251]
- 119816114: core histone macro-H2A.1 isoform X1 [K11251]
- 119816495: histone H2A type 1-H-like [K11251]
- 119816544: histone H2A type 1-E-like [K11251]
- 119816545: histone H2A type 1-B [K11251]
- 119816547: histone H2A type 1-E [K11251]
- 119816548: histone H2A type 1-E [K11251]
- 119816549: histone H2A type 1-E [K11251]
- 119816693: histone H2A type 4 [K11251]
- 119817354: histone H2A type 1-E-like [K11251]
- 119817355: histone H2A type 1-E-like [K11251]
- 119817356: histone H2A type 1-E [K11251]
- 119817357: histone H2A type 1-E [K11251]
- 119817358: histone H2A type 1-H-like [K11251]
- 119817359: histone H2A type 1-H-like [K11251]
- 119823203: core histone macro-H2A.2 [K11251]
- 119823277: histone H2A.V isoform X1 [K11251]
- 119823392: histone H2A.Z-like isoform X1 [K11251]
- 121677078: histone H2A.V-like [K11251]
- 121677242: histone H2A type 1-E-like [K11251]
- 121677333: histone H2A type 1-C-like [K11251]
- 119801099: histone H2B type 2-F [K11252]
- 119808920: histone H2B variant L1-like [K11252]
- 119812439: histone H2B type 3-A [K11252]
- 119812802: histone H2B type 3-B [K11252]
- 119816550: histone H2B type 1-C\/E\/F\/G\/I [K11252]
- 119816552: histone H2B type 1-M-like [K11252]
- 119816553: histone H2B type 1-C\/E\/F\/G\/I [K11252]
- 119816554: histone H2B type 1-C\/E\/F\/G\/I [K11252]
- 119816555: histone H2B type 1-C\/E\/F\/G\/I [K11252]
- 119816557: histone H2B type 1-C\/E\/F\/G\/I [K11252]
- 119816558: histone H2B type 1-C\/E\/F\/G\/I [K11252]
- 119816670: histone H2B type 1-K-like [K11252]
- 119817360: histone H2B type 1-M [K11252]
- 119817361: histone H2B type 1-H [K11252]
- 119817362: histone H2B type 1-M [K11252]
- 119817363: histone H2B type 1-C\/E\/F\/G\/I [K11252]
- 119817364: histone H2B type 1-M [K11252]
- 119817365: histone H2B type 1-C\/E\/F\/G\/I-like [K11252]
- 119817371: histone H2B type 1-C\/E\/F\/G\/I-like [K11252]
- 119817386: histone H2B type 1-A [K11252]
- 119801073: histone H3 [K11253]
- 119801208: uncharacterized protein LOC119801208 [K11253]
- 119803780: histone H3.3A [K11253]
- 119804530: histone H3.3 type a-like [K11253]
- 119806921: histone H3.3A-like [K11253]
- 119812276: histone H3.3A-like [K11253]
- H3-4 (119812361): histone H3.1 [K11253]
- 119812633: histone H3.3A [K11253]
- 119815393: histone H3.3A-like [K11253]
- 119816077: histone H3.1 [K11253]
- 119816320: histone H3.3A-like [K11253]
- 119816540: histone H3 [K11253]
- 119816541: histone H3 [K11253]
- 119816567: histone H3.1 [K11253]
- 119817094: uncharacterized protein LOC119817094 [K11253]
- 119821262: histone H3.3A [K11253]
- 119826662: histone H3.3A-like [K11253]
- 119827233: histone H3.3A [K11253]
- 119827281: histone H3.3A-like [K11253]
- 121677243: histone H3.1 [K11253]
- 119800790: histone H4 [K11254]
- 119807077: histone H4 [K11254]
- 119816568: histone H4 [K11254]
- 119816569: histone H4 [K11254]
- 119817369: histone H4 [K11254]
- 119817373: histone H4 [K11254]
- 121677209: histone H4 [K11254]
- 121677214: histone H4 [K11254]
